Pentose phosphate pathway in Mycolicibacterium chubuense NBB4

Class: Carbohydrate degradation. Proteins placed by automatic annotation (unreviewed entries).

Sub-pathway: D-glyceraldehyde 3-phosphate and beta-D-fructose 6-phosphate from D-ribose 5-phosphate and D-xylulose 5-phosphate (non-oxidative stage)
Step 2 of 3: transaldolase (EC 2.2.1.2). Genes: tal (Mycch_2441, I4BIV7)
  D-sedoheptulose 7-phosphate + D-glyceraldehyde 3-phosphate = D-erythrose 4-phosphate + beta-D-fructose 6-phosphate [RHEA:17053]

Sub-pathway: D-ribulose 5-phosphate from D-glucose 6-phosphate (oxidative stage)
Step 1 of 3: glucose-6-phosphate dehydrogenase (NADP(+)) (EC 1.1.1.49); glucose-6-phosphate dehydrogenase [NAD(P)(+)] (EC 1.1.1.363). Genes: zwf (Mycch_0409, I4BD72), zwf (Mycch_2440, I4BIV6)
  D-glucose 6-phosphate + NADP(+) = 6-phospho-D-glucono-1,5-lactone + NADPH + H(+) [RHEA:15841]
Step 2 of 3: 6-phosphogluconolactonase (EC 3.1.1.31). Genes: pgl (Mycch_2438, I4BIV4)
  6-phospho-D-glucono-1,5-lactone + H2O = 6-phospho-D-gluconate + H(+) [RHEA:12556]
Step 3 of 3: phosphogluconate dehydrogenase (NADP(+)-dependent, decarboxylating) (EC 1.1.1.44). Genes: Mycch_2791 (I4BJU5)
  6-phospho-D-gluconate + NADP(+) = D-ribulose 5-phosphate + CO2 + NADPH [RHEA:10116]
